Salicylic acid signaling

Organism: Cajanus cajan
Source: Plant Reactome R-CCA-6788019

Inferred computationally, by protein orthology, from the curated rice pathway; names of forms and residue numbers follow that pathway's proteins.

Part of: Hormone signaling, transport, and metabolism

Steps (the source gives no order; links and order are inferred where one step's product is used by another):

1. NPR1/NH1 activated by SA and Cu2+
Cu2+ + ST + C.cajan_16315 → activated NPR1/NH1
Takes place in: cytosol
Where:
  ST = salicylate
  activated NPR1/NH1 = complex of Cu2+, ST, C.cajan_16315
Next: step 2

2. Nuclear uptake of activated NPR1/NH1
activated NPR1/NH1 [cytosol] → activated NPR1/NH1 [nucleoplasm]
Next: step 3

3. TGA2/4 like binds activated NPR1/NH1
activated NPR1/NH1 + Homologues of OS01G0859500 → TGA/activated NPR1
Takes place in: nucleoplasm
Where:
  Homologues of OS01G0859500 = any of C.cajan_31756, C.cajan_21735
  TGA/activated NPR1 = complex of activated NPR1/NH1, Homologues of OS01G0859500
Next: step 4

4. SSN2 binds TGA/activated NPR1
C.cajan_14830 + TGA/activated NPR1 → TGA/NPR1/SSN2 complex
Takes place in: nucleoplasm
Where:
  TGA/NPR1/SSN2 complex = complex of TGA/activated NPR1, C.cajan_14830

5. Formation of EDS1/PAD4 complex
Homologues of PAD4/EDS1 (OS11G0195500) + Homologues of PAD4/EDS1 (Os09g0392100) → EDS1/PAD4 complex
Takes place in: cytosol
Activated by: ST
Where:
  Homologues of PAD4/EDS1 (OS11G0195500) = any of C.cajan_36757, C.cajan_31042
  Homologues of PAD4/EDS1 (Os09g0392100) = any of C.cajan_31562, C.cajan_31560, C.cajan_31563
  EDS1/PAD4 complex = complex of Homologues of PAD4/EDS1 (OS11G0195500), Homologues of PAD4/EDS1 (Os09g0392100)
Next: step 6

6. Nuclear uptake of EDs1/PAD4 complex
EDS1/PAD4 complex [cytosol] → EDS1/PAD4 complex [nucleoplasm]
Next: step 7

7. Transcription of ICS1(Os09g0361500)
Outputs: C.cajan_16952
Takes place in: nucleoplasm
Activated by: activated CaM/CBP60g/SARD1 complex | EDS1/PAD4 complex | CPK5/Ca2+/WRKY complex
Inhibitors (-): activated CaM/CBP60a complex
Where:
  activated CaM/CBP60g/SARD1 complex = complex of Homologues of Os02g0177800, Homologues of OS01G0134700, CaM/Ca2+
  Homologues of Os02g0177800 = any of C.cajan_22810, C.cajan_17057, C.cajan_03630
  Homologues of OS01G0134700 = any of C.cajan_08665, C.cajan_15603
  CaM/Ca2+ = complex of Ca2+, Ghost homologue of CaM
  activated CaM/CBP60a complex = complex of C.cajan_02441, CaM/Ca2+
  CPK5/Ca2+/WRKY complex = complex of CPK5/Ca2+ complex, Homologues of Os06g0649000
  CPK5/Ca2+ complex = complex of C.cajan_40720, Ca2+
  Homologues of Os06g0649000 = any of C.cajan_44345, C.cajan_32192, C.cajan_26275, C.cajan_00060

8. Cu2+ Salicylic acid activate NPR3/NPR4
Homologues of OsNH3/OsNH2/NPR3/NPR4 Like (OS01G0767900) + Cu2+ + ST → activated NPR3/NPR4
Takes place in: cytosol
Where:
  Homologues of OsNH3/OsNH2/NPR3/NPR4 Like (OS01G0767900) = any of C.cajan_05805, C.cajan_37381
  activated NPR3/NPR4 = complex of Cu2+, ST, Homologues of OsNH3/OsNH2/NPR3/NPR4 Like (OS01G0767900)
Next: step 9

9. Proteasomal degradation of OsNH1/NPR1 like
Inputs: C.cajan_16315
Takes place in: cytosol
Activated by: activated NPR3/NPR4

10. Transcription of HSF1
Outputs: C.cajan_09456
Takes place in: nucleoplasm

11. Transcription of WRKY42
Outputs: C.cajan_04816
Takes place in: nucleoplasm

12. Transcription of WRKY62
Outputs: C.cajan_44344
Takes place in: nucleoplasm
Activated by: Phosphorylated WRKY 45

13. SA binds and activates OsMPK6
ST + Homologues of MPK6(Os10g0533600) → activated MPK6
Takes place in: cytosol
Where:
  Homologues of MPK6(Os10g0533600) = any of C.cajan_13640, C.cajan_13240
  activated MPK6 = complex of ST, Homologues of MPK6(Os10g0533600)

14. Homologous recombiantion DNA repair (RAD51)
C.cajan_03969 + DNA breakage → Homologous recombination/ DNA repair
Takes place in: nucleoplasm
Activated by: salicylate

Genes (29): C.cajan_00060, C.cajan_02441, C.cajan_03630, C.cajan_03969, C.cajan_04816, C.cajan_05805, C.cajan_08665, C.cajan_09456, C.cajan_13240, C.cajan_13640, C.cajan_14830, C.cajan_15603, C.cajan_16315, C.cajan_16952, C.cajan_17057, C.cajan_21735, C.cajan_22810, C.cajan_26275, C.cajan_31042, C.cajan_31560, C.cajan_31562, C.cajan_31563, C.cajan_31756, C.cajan_32192, C.cajan_36757, C.cajan_37381, C.cajan_40720, C.cajan_44344, C.cajan_44345